Cysteine Metabolism in Actinomadura macra NBRC 14102
Subsystem of EMBL GEMs Actinomadura macra NBRC 14102, a genome-scale metabolic model of Actinomadura macra NBRC 14102. It holds 11 reactions and 19 genes.
The model file names no subsystems; reactions are grouped by the subsystem or pathway that their identifiers have in BiGG, VMH, KEGG or MetaCyc, so a group may be only a fragment of its pathway.

reaction | equation | compartment | EC | gene rule | PMID
Alanyl aminopeptidase (cys-gly) | Cys-Gly + H2O -> L-Cysteine + Glycine | cytosol | 3.4.13.18 | WP_067455487.1 or WP_067461121.1 or WP_067469987.1 | -
Cysteine synthase  Thiosulfate | O-Acetyl-L-serine + Reduced thioredoxin + Thiosulfate <-> Acetate + L-Cysteine + H+ + Sulfite + Oxidized thioredoxin | cytosol | 2.5.1.47, 2.5.1.49, 4.2.99.8 | - | -
Cysteine Desulfhydrase | L-Cysteine + H2O -> Hydrogen sulfide + Ammonium + Pyruvate | cytosol | 4.4.1.8 | WP_067452751.1 | -
Cysteine synthase | O-Acetyl-L-serine + Hydrogen sulfide -> Acetate + L-Cysteine + H+ | cytosol | 2.5.1.65 | WP_067452751.1 or WP_067452815.1 or WP_067452938.1 or WP_067464641.1 or WP_067466462.1 or WP_084265392.1 | -
Cysteine desulfurase | L-Cysteine -> L-Alanine + Sulfur | cytosol | - | WP_067469987.1 | -
Cysteine transaminase | 2-Oxoglutarate + L-Cysteine <-> L-Glutamate + Mercaptopyruvate | cytosol | 2.6.1.3 | WP_067463794.1 | -
Sulfate adenyltransferase | ATP + GTP + H2O + Sulfate -> Adenosine 5'-phosphosulfate + GDP + Phosphate + Diphosphate | cytosol | 2.7.7.4 | WP_067454676.1 or (WP_067455984.1 and WP_067455986.1) | -
Adenylyl-sulfate kinase | Adenosine 5'-phosphosulfate + ATP -> ADP + H+ + 3'-Phosphoadenylyl sulfate | cytosol | 2.7.1.25 | WP_067457070.1 or (WP_067455984.1 and WP_067455986.1) | -
Phosphoadenylyl-sulfate reductase (thioredoxin) | 3'-Phosphoadenylyl sulfate + Reduced thioredoxin -> 2 H+ + Adenosine 3',5'-bisphosphate + Sulfite + Oxidized thioredoxin | cytosol | 1.8.4.8 | WP_067453803.1 or WP_067457872.1 or WP_067465975.1 | -
3',5'-bisphosphate nucleotidase | H2O + Adenosine 3',5'-bisphosphate -> AMP + Phosphate | cytosol | 3.1.3.7 | WP_067455988.1 | -
Serine O-acetyltransferase | Acetyl-CoA + L-Serine <-> O-Acetyl-L-serine + Coenzyme A | cytosol | 2.3.1.30 | WP_067465339.1 | -

Genes: WP_067457070.1, WP_067455984.1, WP_067455986.1, WP_067455487.1, WP_067461121.1, WP_067469987.1, WP_067455988.1, WP_067452751.1, WP_067452815.1, WP_067452938.1, WP_067464641.1, WP_067466462.1, WP_084265392.1, WP_067463794.1, WP_067453803.1, WP_067457872.1, WP_067465975.1, WP_067454676.1, WP_067465339.1